# C-type lectin receptor signaling pathway - Sturnus vulgaris (common starling)
KEGG pathway svg04625
Organism: Sturnus vulgaris (common starling) (Eukaryotes > Animals > Birds > Passeriformes)
Derived from the reference map by orthology, which does not show that the pathway is active here.
Class: Organismal Systems > Immune system

Interactions and regulation (reference wiring, genes placed by orthology):
  LSP1 indirectly activates HRAS group (HRAS, KRAS, NRAS, MRAS, RRAS2) by phosphorylation.
  HRAS group activates RAF1.
  RAF1 activates RELA by phosphorylation.
  RELA induces expression of IL12B and 106862417 [IL1B].
  Calcium cation activates CALM1 group (CALM1, CALM2, CALML4, 106856865 [CALM]).
  CALM1 group activates PPP3CA group (PPP3CA, PPP3CB, PPP3CC, PPP3R1).
  PPP3CA group activates NFATC1/NFATC2/NFATC3 by dephosphorylation.
  NFATC1/NFATC2/NFATC3 induces expression of IL10, EGR2/EGR3 and PTGS2.
  D-Mannose activates 106863005 [CLEC4L_M].
  106863005 [CLEC4L_M] binds LSP1.
  LSP1 binds ARHGEF12.
  LSP1 indirectly activates SRC.
  ARHGEF12 activates HRAS group and RHOA.
  RHOA indirectly activates PAK1.
  PAK1 activates RAF1 by phosphorylation.
  RAF1 binds KSR1 and PLK3.
  RELA binds NFKB1.
  SRC activates RAF1 by phosphorylation.
  CBLB inhibits SYK by ubiquitination.
  SYK activates PLCG2.
  SYK binds PTPN11.
  SYK indirectly activates MAP3K14 by phosphorylation.
  PLCG2 activates D-myo-Inositol 1,4,5-trisphosphate and Diacylglycerol.
  D-myo-Inositol 1,4,5-trisphosphate activates ITPR1/ITPR2/ITPR3.
  MAP3K14 activates CHUK by phosphorylation.
  CHUK activates NFKB2 by phosphorylation.
  SYK activates CARD9.
  CARD9 binds BCL10.
  PRKCD activates MAPK1.
  PRKCD activates CARD9 by phosphorylation.
  MAPK1 indirectly activates Hydrogen peroxide/Hydroxyl radical.
  The complex of CARD9 + BCL10 activates CHUK/IKBKB, MAPK13 group (MAPK13, MAPK14, MAPK12, MAPK11), MAPK8/MAPK10/MAPK9 and MAPK1.
  MAPK1 activates JUN by phosphorylation.
  MAPK8/MAPK10/MAPK9 activates JUN by phosphorylation.
  MAPK13 group activates JUN by phosphorylation.
  CHUK/IKBKB phosphorylates NFKBIA.
  NFKBIA dissociates from the complex of NFKB1 + RELA.
  The complex of CARD9 + BCL10 activates 106855086 [CASP8]/106855095 [CASP8], CHUK/IKBKB, MAPK13 group, MAPK8/MAPK10/MAPK9 and MAPK1.
  CHUK/IKBKB phosphorylates NFKBIA.
  NFKBIA dissociates from the complex of NFKB1 + RELA.
  JUN induces expression of IL12B.
  The complex of NFKB1 + RELA induces expression of 106862417 [IL1B], IL6, IL12B, IL10 and IL23A.
  L-Fucose activates 106863005 [CLEC4L_M].
  LSP1 binds IKBKE and CYLD/106855622 [CYLD].
  IKBKE activates STAT1 by phosphorylation.
  IKBKE inhibits CYLD/106855622 [CYLD] by phosphorylation.
  MAPKAPK2 activates LSP1 by phosphorylation.
  The complex of NFKB1 + RELA induces expression of IL6, IL10 and IL12B.
  STAT1 binds STAT2.
  The complex of NFKB1 + RELA induces expression of IL6, IL23A and 106862417 [IL1B].
  The complex of STAT2 + STAT1 induces expression of IL17D.
  The complex of CARD9 + BCL10 activates CHUK/IKBKB.
  The complex of CARD9 + BCL10 indirectly activates PIK3CB group (PIK3CB, PIK3CA, PIK3CD, PIK3R3, PIK3R1, PIK3R2).
  PIK3CB group indirectly activates AKT1/AKT3.
  AKT1/AKT3 activates MDM2 by phosphorylation.
  CHUK/IKBKB phosphorylates NFKBIA.
  NFKBIA dissociates from the complex of NFKB1 + RELA.
  MDM2 binds IRF1.
  NFKB1 induces expression of IL10 and 106855825 [CCL17].
  NFKB1 represses expression of IL6, IL12B and IL23A.
  The complex of MDM2 + IRF1 represses expression of IL12B.
  The complex of CARD9 + BCL10 activates CHUK/IKBKB.
  NFKB1 binds RELA.
  The complex of NFKB1 + RELA induces expression of IL6, IL23A, IL12B and 106862417 [IL1B].
  NFATC1/NFATC2/NFATC3 induces expression of IL17D.

Genes:
  PIK3CB (106849578): phosphatidylinositol 4,5-bisphosphate 3-kinase catalytic subunit beta isoform [K00922; EC 2.7.1.153]
  PIK3CA (106850308): phosphatidylinositol 4,5-bisphosphate 3-kinase catalytic subunit alpha isoform [K00922; EC 2.7.1.153]
  PIK3CD (106858869): phosphatidylinositol 4,5-bisphosphate 3-kinase catalytic subunit delta isoform isoform X1 [K00922; EC 2.7.1.153]
  CALM1 (106849330): calmodulin [K02183]
  CALM2 (106853805): calmodulin [K02183]
  106856865: calmodulin [K02183]
  CALML4 (106860118): calmodulin [K02183]
  NFKB1 (106852538): nuclear factor NF-kappa-B p105 subunit isoform X1 [K02580]
  PIK3R3 (106850601): phosphatidylinositol 3-kinase regulatory subunit gamma isoform X1 [K02649]
  PIK3R1 (106856206): phosphatidylinositol 3-kinase regulatory subunit alpha isoform X1 [K02649]
  PIK3R2 (106857134): phosphatidylinositol 3-kinase regulatory subunit beta [K02649]
  HRAS (106851547): GTPase HRas [K02833]
  PPP3CA (106852544): serine\/threonine-protein phosphatase 2B catalytic subunit alpha isoform [K04348; EC 3.1.3.16]
  PPP3CB (106855335): serine\/threonine-protein phosphatase 2B catalytic subunit beta isoform isoform X1 [K04348; EC 3.1.3.16]
  PPP3CC (106863468): serine\/threonine-protein phosphatase 2B catalytic subunit gamma isoform isoform X1 [K04348; EC 3.1.3.16]
  RAF1 (106849281): RAF proto-oncogene serine/threonine-protein kinase [K04366; EC 2.7.11.1]
  MAPK1 (106864856): mitogen-activated protein kinase 1 [K04371; EC 2.7.11.24]
  106855086: caspase-8-like [K04398; EC 3.4.22.61]
  106855095: caspase-8-like [K04398; EC 3.4.22.61]
  PAK1 (106859841): serine/threonine-protein kinase PAK 1 [K04409; EC 2.7.11.1]
  MAPK8 (106852620): mitogen-activated protein kinase 8 isoform X1 [K04440; EC 2.7.11.24]
  MAPK10 (106855713): mitogen-activated protein kinase 10 isoform X1 [K04440; EC 2.7.11.24]
  MAPK9 (106859575): mitogen-activated protein kinase 9 isoform X1 [K04440; EC 2.7.11.24]
  MAPK13 (106851053): mitogen-activated protein kinase 13 [K04441; EC 2.7.11.24]
  MAPK14 (106851054): mitogen-activated protein kinase 14 isoform X1 [K04441; EC 2.7.11.24]
  MAPK12 (106854081): mitogen-activated protein kinase 12 isoform X1 [K04441; EC 2.7.11.24]
  MAPK11 (106854082): mitogen-activated protein kinase 11 [K04441; EC 2.7.11.24]
  MAPKAPK2 (106850906): MAP kinase-activated protein kinase 2 [K04443; EC 2.7.11.1]
  NFATC1 (106854056): nuclear factor of activated T-cells, cytoplasmic 1 isoform X1 [K04446]
  JUN (106849741): transcription factor AP-1 [K04448]
  AKT1 (106850505): RAC-alpha serine/threonine-protein kinase [K04456; EC 2.7.11.1]
  AKT3 (106854253): RAC-gamma serine/threonine-protein kinase isoform X1 [K04456; EC 2.7.11.1]
  MAP3K14 (106858264): mitogen-activated protein kinase kinase kinase 14 isoform X1 [K04466; EC 2.7.11.25]
  CHUK (106856724): inhibitor of nuclear factor kappa-B kinase subunit alpha isoform X1 [K04467; EC 2.7.11.10]
  NFKB2 (106855330): nuclear factor NF-kappa-B p100 subunit isoform X1 [K04469]
  RHOA (106849172): transforming protein RhoA [K04513]
  106862417: interleukin-1 receptor antagonist protein-like [K04519]
  NFKBIA (106862084): NF-kappa-B inhibitor alpha [K04734]
  RELA (106863554): transcription factor p65 [K04735]
  ITPR1 (106851697): inositol 1,4,5-trisphosphate receptor type 1 isoform X1 [K04958]
  ITPR2 (106860950): inositol 1,4,5-trisphosphate receptor type 2 isoform X1 [K04959]
  ITPR3 (106851022): inositol 1,4,5-trisphosphate receptor type 3 [K04960]
  IL6 (106863974): interleukin-6 [K05405]
  IL12B (106860454): interleukin 12B [K05425]
  IL23A (106863159): interleukin 23 subunit alpha [K05426]
  IL10 (106850905): interleukin 10 [K05443]
  IL17D (106853990): interleukin 17D [K05492]
  SRC (106857764): proto-oncogene tyrosine-protein kinase Src [K05704; EC 2.7.10.2]
  SYK (106848924): tyrosine-protein kinase SYK [K05855; EC 2.7.10.2]
  PLCG2 (106852067): LOW QUALITY PROTEIN: 1-phosphatidylinositol 4,5-bisphosphate phosphodiesterase gamma-2 [K05859; EC 3.1.4.11]
  PRKCD (106849217): protein kinase C delta type isoform X1 [K06068; EC 2.7.11.13]
  PPP3R1 (106863396): serine/threonine-protein phosphatase 2B regulatory subunit [K06268]
  106863005: C-type lectin domain family 4 member L/M [K06563]
  MDM2 (106855290): E3 ubiquitin-protein ligase Mdm2 isoform X1 [K06643; EC 2.3.2.27]
  IKBKB (106862058): inhibitor of nuclear factor kappa-B kinase subunit beta [K07209; EC 2.7.11.10]
  IKBKE (106850985): inhibitor of nuclear factor kappa-B kinase subunit epsilon [K07211; EC 2.7.11.10]
  PTPN11 (106852431): tyrosine-protein phosphatase non-receptor type 11 [K07293; EC 3.1.3.48]
  BCL10 (106857609): B-cell CLL/lymphoma 10 [K07368]
  ARHGEF12 (106861815): Rho guanine nucleotide exchange factor 12 [K07532]
  KRAS (106860955): GTPase KRas isoform X1 [K07827]
  NRAS (106851063): GTPase NRas [K07828]
  RRAS2 (106853206): ras-related protein R-Ras2 [K07830]
  MRAS (106850425): ras-related protein M-Ras [K07831]
  106855622: ubiquitin carboxyl-terminal hydrolase CYLD-like [K08601; EC 3.4.19.12]
  CYLD (106856964): ubiquitin carboxyl-terminal hydrolase CYLD isoform X1 [K08601; EC 3.4.19.12]
  PLK3 (106850623): serine/threonine-protein kinase PLK3 [K08862; EC 2.7.11.21]
  IRF1 (106853860): interferon regulatory factor 1 [K09444]
  STAT1 (106855910): signal transducer and activator of transcription 1-alpha\/beta [K11220]
  STAT2 (106863158): signal transducer and activator of transcription 2 [K11221]
  PTGS2 (106857929): prostaglandin G\/H synthase 2 isoform X1 [K11987; EC 1.14.99.1]
  EGR2 (106856772): E3 SUMO-protein ligase EGR2 [K12496]
  EGR3 (106863433): early growth response protein 3 [K12497]
  CARD9 (106855422): caspase recruitment domain-containing protein 9 [K12794]
  LSP1 (106863278): lymphocyte-specific protein 1 [K14957]
  KSR1 (106856059): kinase suppressor of Ras 1 [K14958]
  NFATC2 (106853075): nuclear factor of activated T-cells, cytoplasmic 2 isoform X1 [K17332]
  NFATC3 (106855831): nuclear factor of activated T-cells, cytoplasmic 3 isoform X1 [K17333]
  106855825: C-C motif chemokine 17 [K21083]
  CBLB (106861371): E3 ubiquitin-protein ligase CBL-B isoform X1 [K22517; EC 2.3.2.27]
